One subsystem of AGORA 1.03 Veillonella ratti ACS-216-V-Col6b, a genome-scale metabolic model of Veillonella ratti ACS-216-V-Col6b: 6 reactions and 7 genes.

1. arabinose-5-phosphate isomerase, EC 5.3.1.13
   D-ribulose 5-phosphate(2-) <-> D-Arabinose 5-phosphate  (cytosol)
   Genes: g.28045.CDS.1138 or g.28045.CDS.1386

2. lacaldehyde reductase (R-propane-1,2-diol forming), EC 1.1.1.77
   proton + (R)-lactaldehyde + Nicotinamide adenine dinucleotide - reduced <-> (R)-propane-1,2-diol + Nicotinamide adenine dinucleotide  (cytosol)
   Genes: g.28045.CDS.381

3. Lacaldehyde reductase (R-propane-1,2-diol forming), NADPH
   proton + (R)-lactaldehyde + Nicotinamide adenine dinucleotide phosphate - reduced <-> (R)-propane-1,2-diol + Nicotinamide adenine dinucleotide phosphate  (cytosol)
   Genes: g.28045.CDS.558

4. L-ribulose-5-phosphate 3-epimerase
   L-Ribulose 5-phosphate <-> L-Xylulose 5-phosphate  (cytosol)
   Genes: 883156.3.peg.1868

5. UDPglucoseNAD+ oxidoreductase
   Water + 2 Nicotinamide adenine dinucleotide + UDPglucose <-> 3 proton + 2 Nicotinamide adenine dinucleotide - reduced + UDP-D-glucuronate  (cytosol)
   Genes: g.28045.CDS.930

6. xylose isomerase, EC 5.3.1.5
   aldehydo-D-xylose <-> D-xylulose  (cytosol)
   Genes: g.28045.CDS.865

Subsystem: Pentose and glucuronate interconversions